One subsystem of AGORA2 Dorea longicatena ERR1022383, a genome-scale metabolic model of Dorea longicatena ERR1022383, version 2.01: 15 reactions and 40 genes.

1. Cytosine Deaminase, EC 3.5.4.1
   cytosine + H2O + H+ -> Ammonium + uracil  (cytosol)
   Genes: ERR1022383.contigs.RAST.CDS.2718
   Rhea 20608; KEGG R00974; MetaNetX MNXR96927

2. Pyrimidine-Nucleoside Phosphorylase (Uracil), EC 2.4.2.2, 2.4.2.3
   phosphate + Uridine <-> alpha-D-Ribose 1-phosphate + uracil  (cytosol)
   Genes: ERR1022383.contigs.RAST.CDS.3959 or ERR1022383.contigs.RAST.CDS.12888 or ERR1022383.contigs.RAST.CDS.13000 or ERR1022383.contigs.RAST.CDS.6154 or ERR1022383.contigs.RAST.CDS.12994
   Rhea 24391; KEGG R01876; MetaNetX MNXR103377

3. DCMP Deaminase, EC 3.5.4.12
   dCMP + H2O + H+ <-> dUMP + Ammonium  (cytosol)
   Genes: ERR1022383.contigs.RAST.CDS.9816 or ERR1022383.contigs.RAST.CDS.10214 or ERR1022383.contigs.RAST.CDS.14957 or ERR1022383.contigs.RAST.CDS.2432 or ERR1022383.contigs.RAST.CDS.16351
   Rhea 22927; KEGG R01663; MetaNetX MNXR97185

4. 5-Nucleotidase (dUMP), EC 3.1.3.5, 3.1.3.89
   dUMP + H2O -> Deoxyuridine + phosphate  (cytosol)
   Genes: (ERR1022383.contigs.RAST.CDS.441 or ERR1022383.contigs.RAST.CDS.9368 or ERR1022383.contigs.RAST.CDS.16038 or ERR1022383.contigs.RAST.CDS.4715 or ERR1022383.contigs.RAST.CDS.11843 or ERR1022383.contigs.RAST.CDS.10559 or ERR1022383.contigs.RAST.CDS.10502 or ERR1022383.contigs.RAST.CDS.9784 or ERR1022383.contigs.RAST.CDS.16037 or ERR1022383.contigs.RAST.CDS.4511 or ERR1022383.contigs.RAST.CDS.11788) or ERR1022383.contigs.RAST.CDS.16549
   Rhea 29358; KEGG R02102; MetaNetX MNXR102028

5. Dihydropyrimidinase (5, 6-Dihydrouracil), EC 3.5.2.2
   5,6-dihydrouracil + H2O -> N-carbamoyl-beta-alaninate + H+  (cytosol)
   Genes: ERR1022383.contigs.RAST.CDS.237
   Rhea 16124; KEGG R02269; MetaNetX MNXR97432

6. Dihydropyrimidinase (Dihydrothymine), EC 3.5.2.2
   5,6-dihydrothymine + H2O -> 3-Ureidoisobutyrate + H+  (cytosol)
   Genes: ERR1022383.contigs.RAST.CDS.237
   MetaNetX MNXR97433

7. DUTP Diphosphatase, EC 3.6.1.-, 3.6.1.23, 3.6.1.9
   dUTP + H2O -> dUMP + H+ + Diphosphate  (cytosol)
   Genes: ERR1022383.contigs.RAST.CDS.13894 or ERR1022383.contigs.RAST.CDS.11749 or ERR1022383.contigs.RAST.CDS.4551 or ERR1022383.contigs.RAST.CDS.16199 or ERR1022383.contigs.RAST.CDS.9762
   Rhea 10251; KEGG R02100; MetaNetX MNXR97822

8. 5-Methylcytosine aminohydrolase, EC 3.5.4.1
   5-Methylcytosine + H2O + H+ -> Ammonium + Thymine  (cytosol)
   Genes: ERR1022383.contigs.RAST.CDS.2718
   MetaNetX MNXR83288

9. 5-Nucleotidase (dCMP), EC 3.1.3.5, 3.1.3.89
   dCMP + H2O -> Deoxycytidine + phosphate  (cytosol)
   Genes: ERR1022383.contigs.RAST.CDS.4715 or ERR1022383.contigs.RAST.CDS.11843 or ERR1022383.contigs.RAST.CDS.10559 or ERR1022383.contigs.RAST.CDS.10502 or ERR1022383.contigs.RAST.CDS.9784 or ERR1022383.contigs.RAST.CDS.16037 or ERR1022383.contigs.RAST.CDS.4511 or ERR1022383.contigs.RAST.CDS.11788 or ERR1022383.contigs.RAST.CDS.441 or ERR1022383.contigs.RAST.CDS.9368 or ERR1022383.contigs.RAST.CDS.16038
   Rhea 29366; KEGG R01664; MetaNetX MNXR102033

10. Deoxycytidine Deaminase, EC 3.5.4.5
   Deoxycytidine + H2O + H+ -> Deoxyuridine + Ammonium  (cytosol)
   Genes: ERR1022383.contigs.RAST.CDS.7027 or ERR1022383.contigs.RAST.CDS.14170 or ERR1022383.contigs.RAST.CDS.12995 or ERR1022383.contigs.RAST.CDS.5401 or ERR1022383.contigs.RAST.CDS.4656 or ERR1022383.contigs.RAST.CDS.10833
   Rhea 13436; KEGG R02485; MetaNetX MNXR97207

11. 5-Nucleotidase (CMP), EC 3.1.3.5, 3.1.3.91
   CMP + H2O -> Cytidine + phosphate  (cytosol)
   Genes: ERR1022383.contigs.RAST.CDS.16038 or ERR1022383.contigs.RAST.CDS.441 or ERR1022383.contigs.RAST.CDS.9368 or ERR1022383.contigs.RAST.CDS.11788 or ERR1022383.contigs.RAST.CDS.16037 or ERR1022383.contigs.RAST.CDS.4511 or ERR1022383.contigs.RAST.CDS.10502 or ERR1022383.contigs.RAST.CDS.9784 or ERR1022383.contigs.RAST.CDS.4715 or ERR1022383.contigs.RAST.CDS.11843 or ERR1022383.contigs.RAST.CDS.10559
   Rhea 29370; KEGG R00511; MetaNetX MNXR102034

12. Cytidine Deaminase, EC 3.5.4.5
   Cytidine + H2O + H+ -> Ammonium + Uridine  (cytosol)
   Genes: ERR1022383.contigs.RAST.CDS.4656 or ERR1022383.contigs.RAST.CDS.10833 or ERR1022383.contigs.RAST.CDS.5401 or ERR1022383.contigs.RAST.CDS.12995 or ERR1022383.contigs.RAST.CDS.7027 or ERR1022383.contigs.RAST.CDS.14170
   Rhea 16072; KEGG R01878; MetaNetX MNXR97039

13. 5-Nucleotidase (dTMP), EC 3.1.3.35, 3.1.3.5, 3.1.3.89
   dTMP + H2O -> phosphate + Thymidine  (cytosol)
   Genes: ERR1022383.contigs.RAST.CDS.441 or ERR1022383.contigs.RAST.CDS.9368 or ERR1022383.contigs.RAST.CDS.16038 or ERR1022383.contigs.RAST.CDS.11843 or ERR1022383.contigs.RAST.CDS.4715 or ERR1022383.contigs.RAST.CDS.10559 or ERR1022383.contigs.RAST.CDS.10502 or ERR1022383.contigs.RAST.CDS.9784 or ERR1022383.contigs.RAST.CDS.16037 or ERR1022383.contigs.RAST.CDS.4511 or ERR1022383.contigs.RAST.CDS.11788
   Rhea 11083; KEGG R01569; MetaNetX MNXR102035

14. P1,P4-Bis(5-nucleosyl)-tetraphosphate nucleotidohydrolase, EC 3.6.1.17
   H2O + P1,P4-Bis(5-uridyl) tetraphosphate; UppppU <-> 2 H+ + UMP + UTP  (cytosol)
   Genes: ERR1022383.contigs.RAST.CDS.10989 or ERR1022383.contigs.RAST.CDS.11930 or ERR1022383.contigs.RAST.CDS.5024 or ERR1022383.contigs.RAST.CDS.14451 or ERR1022383.contigs.RAST.CDS.2419
   MetaNetX MNXR73713

15. 5-Nucleotidase (UMP), EC 3.1.3.5
   H2O + UMP -> phosphate + Uridine  (cytosol)
   Genes: ERR1022383.contigs.RAST.CDS.16038 or ERR1022383.contigs.RAST.CDS.9368 or ERR1022383.contigs.RAST.CDS.441 or ERR1022383.contigs.RAST.CDS.11788 or ERR1022383.contigs.RAST.CDS.4511 or ERR1022383.contigs.RAST.CDS.16037 or ERR1022383.contigs.RAST.CDS.9784 or ERR1022383.contigs.RAST.CDS.10502 or ERR1022383.contigs.RAST.CDS.10559 or ERR1022383.contigs.RAST.CDS.11843 or ERR1022383.contigs.RAST.CDS.4715
   Rhea 29362; KEGG R00963; MetaNetX MNXR102032

Genes: ERR1022383.contigs.RAST.CDS.2718, ERR1022383.contigs.RAST.CDS.4656, ERR1022383.contigs.RAST.CDS.10833, ERR1022383.contigs.RAST.CDS.5401, ERR1022383.contigs.RAST.CDS.12995, ERR1022383.contigs.RAST.CDS.7027, ERR1022383.contigs.RAST.CDS.14170, ERR1022383.contigs.RAST.CDS.9816, ERR1022383.contigs.RAST.CDS.10214, ERR1022383.contigs.RAST.CDS.14957, ERR1022383.contigs.RAST.CDS.2432, ERR1022383.contigs.RAST.CDS.16351, ERR1022383.contigs.RAST.CDS.237, ERR1022383.contigs.RAST.CDS.13894, ERR1022383.contigs.RAST.CDS.11749, ERR1022383.contigs.RAST.CDS.4551, ERR1022383.contigs.RAST.CDS.16199, ERR1022383.contigs.RAST.CDS.9762, ERR1022383.contigs.RAST.CDS.441, ERR1022383.contigs.RAST.CDS.9368, ERR1022383.contigs.RAST.CDS.16038, ERR1022383.contigs.RAST.CDS.4715, ERR1022383.contigs.RAST.CDS.11843, ERR1022383.contigs.RAST.CDS.10559, ERR1022383.contigs.RAST.CDS.10502, ERR1022383.contigs.RAST.CDS.9784, ERR1022383.contigs.RAST.CDS.16037, ERR1022383.contigs.RAST.CDS.4511, ERR1022383.contigs.RAST.CDS.11788, ERR1022383.contigs.RAST.CDS.16549, ERR1022383.contigs.RAST.CDS.3959, ERR1022383.contigs.RAST.CDS.12888, ERR1022383.contigs.RAST.CDS.13000, ERR1022383.contigs.RAST.CDS.6154, ERR1022383.contigs.RAST.CDS.12994, ERR1022383.contigs.RAST.CDS.10989, ERR1022383.contigs.RAST.CDS.11930, ERR1022383.contigs.RAST.CDS.5024, ERR1022383.contigs.RAST.CDS.14451, ERR1022383.contigs.RAST.CDS.2419

Subsystem: Pyrimidine catabolism